MapMan bin: RNA biosynthesis > RNA polymerase II-dependent transcription > transcription co-activation > MEDIATOR complex > middle module > component MED4
Species: Dioscorea dumetorum
Database: MapMan bin assignment (PLAZA 5.0)
Identifier: 15.3.4.4.2.1
Parent bin: RNA biosynthesis > RNA polymerase II-dependent transcription > transcription co-activation > MEDIATOR complex > middle module

Genes assigned to this bin (2):
- DDU546G0010
- DDU689G0019
